A KEGG organism pathway
Organism: Thermococcus barossii (Prokaryotes > Archaea > Methanobacteriota > Thermococcus)
The steps and any description are KEGG's general ones. This genome's genes are matched to them by orthology.

[Genes]
* tfb (A3L01_06255): transcription initiation factor IIB [K03124]
* tfb (A3L01_06805): transcription initiation factor IIB [K03124]
* A3L01_07200: TATA-box-binding protein [K03120]
* A3L01_08265: transcription factor [K03136]
* A3L01_05915: DNA repair helicase [K10844; EC 5.6.2.3]

This pathway is Basal transcription factors - Thermococcus barossii.
KEGG pathway tbs03022
Class: Genetic Information Processing > Transcription
